Organism: Oceanomicrobium pacificus. Proteins placed by automatic annotation (unreviewed entries).

Sub-pathway: L-ornithine and urea from L-arginine
Step 1 of 1: arginase (EC 3.5.3.1). Genes: rocF (GSH16_00870, A0A6B0TN24)
  L-arginine + H2O = urea + L-ornithine [RHEA:20569]

Pathway: urea cycle (nitrogen metabolism) in Oceanomicrobium pacificus.
